Carbohydrate metabolism > nucleotide sugar biosynthesis > UDP-D-glucuronic acid biosynthesis > UDP-D-glucose 6-dehydrogenase
Cardamine hirsuta, MapMan bin assignment (PLAZA 5.0)

Identifier: 3.13.3.1
Parent bin: Carbohydrate metabolism > nucleotide sugar biosynthesis > UDP-D-glucuronic acid biosynthesis

Genes assigned to this bin (4):
CARHR025400, CARHR154070, CARHR197820, CARHR263090
